Organism: Apostichopus japonicus. Proteins placed by automatic annotation (unreviewed entries).

Member: cytochrome-c oxidase (EC 7.1.1.9). Genes: cox1 (C3W4W9), COX1 (C4ME26)
  4 Fe(II)-[cytochrome c] + O2 + 8 H(+)(in) = 4 Fe(III)-[cytochrome c] + 2 H2O + 4 H(+)(out) [RHEA:11436]
Other members. Genes: BSL78_13458 (A0A2G8KNS0)

Pathway: oxidative phosphorylation (energy metabolism) in Apostichopus japonicus.
